Organism: Lupinus albus
Source: MapMan bin assignment (PLAZA 5.0)

Acetyl-CoA C-acyltransferase (2):
Lalb_Chr13g0304381, Lalb_Chr17g0349291

3-hydroxy-3-methylglutaryl-CoA synthase (2):
Lalb_Chr05g0225141 Lalb_Chr09g0333151

3-hydroxy-3-methylglutaryl-CoA reductase (6):
Lalb_Chr04g0249761, Lalb_Chr05g0214981, Lalb_Chr09g0334481, Lalb_Chr10g0105831, Lalb_Chr16g0380191, Lalb_Chr16g0391721

Kinase (1):
Lalb_Chr04g0260811

Phosphomevalonate kinase (1):
Lalb_Chr11g0066741

Diphosphate decarboxylase (3):
Lalb_Chr06g0166461 Lalb_Chr21g0309221 Lalb_Chr02g0146341

Isopentenyl diphosphate isomerase (2):
Lalb_Chr01g0020421, Lalb_Chr06g0168491

MapMan bin: Secondary metabolism > terpenoids > mevalonate pathway
Identifier: 9.1.1
Parent bin: Secondary metabolism > terpenoids
Child terms with annotated genes: Secondary metabolism > terpenoids > mevalonate pathway > acetyl-CoA C-acyltransferase (2); Secondary metabolism > terpenoids > mevalonate pathway > 3-hydroxy-3-methylglutaryl-CoA synthase (2); Secondary metabolism > terpenoids > mevalonate pathway > 3-hydroxy-3-methylglutaryl-CoA reductase (6); Secondary metabolism > terpenoids > mevalonate pathway > mevalonate kinase (1); Secondary metabolism > terpenoids > mevalonate pathway > phosphomevalonate kinase (1); Secondary metabolism > terpenoids > mevalonate pathway > mevalonate diphosphate decarboxylase (3); Secondary metabolism > terpenoids > mevalonate pathway > isopentenyl diphosphate isomerase (2)
